Pentose and Glucuronate Interconversions (SMP0122627, PW123942)

Organism: Drosophila melanogaster
Category: Metabolite Pathway / Metabolic

Description:
This pathway consists of two major interconversions, those of pentose and those of glucuronate. A pentose is an important monosaccharide involved in amino sugar and nucleotide sugar metabolism, the pentose phosphate pathway, and more biochemically relevant synthesis pathways. Glucuronate (D-glucuronic acid) is a carboxylic acid that is highly soluble in water and can link to many compounds in transport and elimination processes (glucuronidation). Its metabolic pathway begins with glucose 1-phosphate (G1P, a naturally occurring Cori ester consisting of a glucose molecule with a phosphate group on the 1'-carbon) from glycolysis. G1P is converted to uridine diphosphate glucose (UDP-glucose) via a reaction catalysed by a transferase enzyme. UDP-Glucose can also enter this pathway from galactose metabolism. An oxidoreductase then catalyses the conversion of UDP-glucose into UDP-glucuronate, which can form a glucuronide via a glucuronosyltransferase-catalysed reaction. In fruit fly glucuronate interconversion, there is one bidirectional enzyme characterized (EC 2.4.1.17, experimental evidence in UniProt) that converts UDP-glucuronate into beta-D-glucuronoside and two experimental enzymes that catalyse the reaction of UDP-glucuronate into D-glucuronate 1-phosphate (the latter two are not included in this pathway for brevity). A beta-glucuronidase then catalyses the conversion of beta-D-glucuronoside into glucuronic acid, which can either feed into inositol phosphate metabolism or be converted into L-gulonate in a reaction aided by NADP-dependent alcohol dehydrogenase. L-Gulonate is converted into 3-dehydro-L-gulonate via an oxideoreducatase-catalysed reaction, which can then form L-xylulose in a reaction involving an unknown enzyme. This ketose can feed into amino sugar and nucleotide sugar metabolism once converted into L-arabitol and subsequently into L-arabinose. Arabinose also feeds into ribulose formation. Pentose interconversion (via L-ribulose) is inferred but not yet characterized in Drosophila melanogaster (see KEGG for pathway details). Alternatively, xylulose, upon conversion into xylitol in a reaction catalysed by L-xylulose reductase, can feed into pentose interconversion, the pentose phosphate pathway, and pyruvate production. Currently, many enzymes involved in pentose interconversion have yet to be characterized in the common fruit fly, but its metabolites feed into the TCA Cycle, among other metabolic pathways, including those of glucuronate interconversion. One such compound is D-xylonolactone, which can both feed into the citrate cycle and produce pyruvate. Another enzyme to note is L-iditol 2-dehydrogenase, which is a widely-distributed enzyme that has been described in archaea, bacteria, yeast, plants and animals. It acts on a number of sugar alcohols, including (but not limited to) L-iditol, D-glucitol, D-xylitol, and D-galactitol. Enzymes from different organisms or tissues display different substrate specificity. The enzyme is specific to NAD+ and cannot use NADP+. In pentose and glucuronate interconversions, this enzyme catalyses the conversion of D-xylitol into D-xylulose. This ketopentose product is then phosphorylated (in a reaction catalysed by xylulokinase), forming xylulose 5-phosphate. The epimerase that converts xylulose 5-phosphate into ribulose 5-phosphate also catalyses the conversion of D-erythrose 4-phosphate into D-erythrulose 4-phosphate and D-threose 4-phosphate. D-Ribulose-5-phosphate feeds into the pentose phosphate pathway. This pathway contains many reversible enzyme-regulated reactions.

Reactions among these elements:
1. Gulonic acid + NAD <=> 3-Dehydro-L-gulonate + NADH + Hydrogen Ion; enzyme: L-gulonate 3-dehydrogenase
2. D-Ribulose 5-phosphate => Xylulose 5-phosphate; enzyme: Ribulose-phosphate 3-epimerase, ribulose-phosphate 3-epimerase
3. D-Xylose + NADPH + Hydrogen Ion <=> D-Xylitol + NADP; enzyme: Aldehyde reductase, aldehyde reductase 
4. L-Arabitol + NAD <=> L-Xylulose  + NADH + Hydrogen Ion; enzyme: L-arabinitol 4-dehydrogenase
5. L-Arabitol + NAD <=> L-Arabinose + NADH + Hydrogen Ion; enzyme: aldehyde reductase 
6. Uridine diphosphate glucose + 2 NAD + Water => Uridine diphosphate glucuronic acid + 2 NADH; enzyme: UDP-glucose 6-dehydrogenase (sgl), UDP-glucose:NAD+ 6-oxidoreductase (sgl)

Proteins:
UDP-glucose 6-dehydrogenase (sgl, Q9VRZ9); UDP-glucose 6-dehydrogenase (sgl, O02373); LD36265p; UDP-glucuronosyltransferase; Beta-glucuronidase; NADP-dependent alcohol dehydrogenase C 1; L-gulonate 3-dehydrogenase; Anon-15Ab; L-arabinitol 4-dehydrogenase; Aldehyde reductase; RH57257p; D-xylose 1-dehydrogenase (NADP(+)); LD47736p; LD23605p; Ribulose-phosphate 3-epimerase

Genes in the diagram:
UGP, Ugt301D1, betaGlu, CG15865, HPODL_00863, ARY

Compounds and other labels in the diagram:
3-Dehydro-L-gulonate; Adenosine diphosphate; Adenosine triphosphate; Alcohol; alpha-D-glucose-1-phosphate; beta-D-Glucuronoside; Carbon dioxide; Citric acid; D-Glucuronic acid; D-Ribulose 5-phosphate; D-Xylitol; D-Xylono-1,5-lactone; D-Xylose; D-Xylulose; Gulonic acid; Hydrogen Ion; L-Arabinose; L-Arabitol; L-xylulose; NAD; NADH; NADP; NADPH; Phosphate; Pyrophosphate; Uridine 5'-diphosphate; Uridine diphosphate glucose; Uridine diphosphate glucuronic acid; Uridine triphosphate; Water; Xylulose 5-phosphate

References:
PMID 43905, PMID 6775512, PMID 13398389, PMID 1091296, PMID 13271452, PMID 16321042, PMID 20160049, PMID 17010990, PMID 17567737, PMID 1426613, PMID 13373402, PMID 32018111